Galactose metabolism in Arboricoccus pini

Class: Carbohydrate metabolism. Proteins placed by automatic annotation (unreviewed entries).

Member: UDP-glucose 4-epimerase (EC 5.1.3.2). Genes: SAMN07250955_105110 (A0A212R384)
  UDP-alpha-D-glucose = UDP-alpha-D-galactose [RHEA:22168]
